Pathway: RNA polymerase - Mycolicibacterium chitae
KEGG pathway mcht03020
Organism: Mycolicibacterium chitae (Prokaryotes > Bacteria > Actinomycetota > Mycolicibacterium)
Projected from a reference pathway through KEGG orthologs, so not all of it need apply to this organism.
Class: Genetic Information Processing > Transcription

[Genes]
- rpoB (MCHIJ_01440): DNA-directed RNA polymerase subunit beta [K03043; EC 2.7.7.6]
- rpoC (MCHIJ_01430): DNA-directed RNA polymerase subunit beta' [K03046; EC 2.7.7.6]
- rpoA (MCHIJ_00610): DNA-directed RNA polymerase subunit alpha [K03040; EC 2.7.7.6]
- rpoZ (MCHIJ_41990): DNA-directed RNA polymerase subunit omega [K03060; EC 2.7.7.6]
